# O-Antigen nucleotide sugar biosynthesis - Miscanthus floridulus
KEGG pathway mflo00541
Organism: Miscanthus floridulus (Eukaryotes > Plants > Monocots > Grass family)
Derived from the reference map by orthology, which does not show that the pathway is active here.
Class: Metabolism > Glycan biosynthesis and metabolism

UDP-L-Rha biosynthesis, UDP-Glc => UDP-L-Rha (module M01021, complete in this genome)
1. UDP-glucose => UDP-4-dehydro-6-deoxy-D-glucose. UDP-glucose <=> UDP-4-dehydro-6-deoxy-D-glucose + H2O (R00293, EC 4.2.1.76). Catalysed by UDP-glucose 4,6-dehydratase: 136518249, 136518451, 136535923, 136535924, 136547408, 136547426.
2. UDP-4-dehydro-6-deoxy-D-glucose <=> UDP-4-keto-rhamnose (R08704, EC 1.1.1.-, 5.1.3.-). Catalysed by 3,5-epimerase/4-reductase: 136473746.
3. UDP-4-keto-rhamnose => UDP-L-rhamnose. UDP-4-keto-rhamnose + NADPH + H+ <=> UDP-L-rhamnose + NADP+ (R08705, EC 1.1.1.-). Catalysed by 3,5-epimerase/4-reductase: 136473746.

GDP-L-Fuc biosynthesis, GDP-Man => GDP-L-Fuc (module M01016, complete in this genome)
1. GDP-mannose => GDP-4-dehydro-6-deoxy-D-mannose. GDP-mannose <=> GDP-4-dehydro-6-deoxy-D-mannose + H2O (R00888, EC 4.2.1.47). Catalysed by GDPmannose 4,6-dehydratase: 136520877, 136527068, 136527069.
2. GDP-4-dehydro-6-deoxy-D-mannose => GDP-L-fucose. GDP-L-fucose + NADP+ <=> GDP-4-dehydro-6-deoxy-D-mannose + NADPH + H+ (R05692, EC 1.1.1.271). Catalysed by GDP-L-fucose synthase: 136521281, 136528012.

CMP-KDO biosynthesis, ribulose-5P => CMP-KDO (module M00063, partly present)
1. D-Ribulose 5-phosphate <=> D-Arabinose 5-phosphate. D-Arabinose 5-phosphate <=> D-Ribulose 5-phosphate (R01530, EC 5.3.1.13). Catalysed by arabinose-5-phosphate isomerase: 136462904, 136471132, 136475763.
2. D-Arabinose 5-phosphate => 3-Deoxy-D-manno-octulosonate 8-phosphate. 3-Deoxy-D-manno-octulosonate 8-phosphate + Orthophosphate <=> Phosphoenolpyruvate + D-Arabinose 5-phosphate + H2O (R03254, EC 2.5.1.55). Catalysed by 2-dehydro-3-deoxyphosphooctonate aldolase (KDO 8-P synthase): 136504724, 136506736.
3. 3-Deoxy-D-manno-octulosonate 8-phosphate => 3-Deoxy-D-manno-octulosonate. Reaction R03350. No gene is listed for this step.
4. 3-Deoxy-D-manno-octulosonate => CMP-3-deoxy-D-manno-octulosonate. CTP + 3-Deoxy-D-manno-octulosonate <=> Diphosphate + CMP-3-deoxy-D-manno-octulosonate (R03351, EC 2.7.7.38). Catalysed by 3-deoxy-manno-octulosonate cytidylyltransferase (CMP-KDO synthetase): 136513172, 136517072, 136546560, 136552078.

Further reactions
  UDP-glucose => UDP-glucuronate. UDP-glucose + H2O + 2 NAD+ <=> UDP-glucuronate + 2 NADH + 2 H+ (R00286, EC 1.1.1.22). Catalysed by UDPglucose 6-dehydrogenase: 136467535, 136467624, 136471678, 136482960, 136517526, 136524161, 136531372, 136535524, 136541324, 136550163, 136550227.
  D-Mannose 1-phosphate <=> GDP-mannose. GTP + D-Mannose 1-phosphate <=> Diphosphate + GDP-mannose (R00885, EC 2.7.7.13). Catalysed by mannose-1-phosphate guanylyltransferase: 136453536, 136456829, 136501919, 136531424, 136540188, 136540417.
  Ferricytochrome b5 => Ferrocytochrome b5. NADH + 2 Ferricytochrome b5 <=> NAD+ + 2 Ferrocytochrome b5 + H+ (R00100, EC 1.6.2.2). Catalysed by cytochrome-b5 reductase: 136453114, 136457759, 136459299, 136460059, 136461658, 136512733, 136518726.
  D-Glucose 1-phosphate <=> UDP-glucose. UTP + D-Glucose 1-phosphate <=> Diphosphate + UDP-glucose (R00289, EC 2.7.7.64, 2.7.7.9). Catalysed by UTP--glucose-1-phosphate uridylyltransferase: 136475476, 136534590, 136542239, 136550109, 136550110; UDP-sugar pyrophosphorylase: 136520317, 136527325, 136527568; UTP---glucose-1-phosphate uridylyltransferase: 136511913, 136513882, 136514991.
  N-Acetyl-alpha-D-glucosamine 1-phosphate => UDP-N-acetyl-alpha-D-glucosamine. UTP + N-Acetyl-alpha-D-glucosamine 1-phosphate <=> Diphosphate + UDP-N-acetyl-alpha-D-glucosamine (R00416, EC 2.7.7.23). Catalysed by UDP-N-acetylglucosamine/UDP-N-acetylgalactosamine diphosphorylase: 136491422, 136491452, 136496335, 136500451, 136500745.

Modules complete in this genome
  GDP-L-Fuc biosynthesis, GDP-Man => GDP-L-Fuc (M01016)
  UDP-L-Rha biosynthesis, UDP-Glc => UDP-L-Rha (M01021)
